UDP-alpha-D-xylose biosynthesis in Pseudodesulfovibrio alkaliphilus

Class: Nucleotide-sugar biosynthesis. Proteins placed by automatic annotation (unreviewed entries).

Other members. Genes: GKC30_04515 (A0A7K1KLD2)
